Organism: Arabidopsis thaliana
Source: MapMan bin assignment (MapMan store resource 532)

Genes assigned to this bin (6):
SNL1, SNL2, SNL3, SNL4, SNL5, SNL6

MapMan bin: Chromatin organisation > post-translational histone modification > histone acetylation > HD1-type histone deacetylase family > class-I histone deacetylase activities > SNL-HDA19 histone deacetylase complex > key scaffold component SNL
Identifier: 12.3.2.3.1.2.2
Parent bin: Chromatin organisation > post-translational histone modification > histone acetylation > HD1-type histone deacetylase family > class-I histone deacetylase activities > SNL-HDA19 histone deacetylase complex
